External stimuli response > light
Tarenaya hassleriana, MapMan bin assignment (PLAZA 5.0)

Identifier: 26.1
Parent bin: External stimuli response
Child terms with annotated genes: External stimuli response > light > red/far red light (23); External stimuli response > light > UV-A/blue light (54); External stimuli response > light > UV-B light (7)

External stimuli response > light > red/far red light (23):
THA.LOC104799408 THA.LOC104801011 THA.LOC104802058 THA.LOC104803391 THA.LOC104805538 THA.LOC104806113 THA.LOC104806558 THA.LOC104808511 THA.LOC104808512 THA.LOC104814712 THA.LOC104814910 THA.LOC104815362 THA.LOC104816836 THA.LOC104818079 THA.LOC104820305 THA.LOC104820387 THA.LOC104820437 THA.LOC104820652 THA.LOC104822281 THA.LOC104823710 THA.LOC104827023 THA.LOC109115977 THA.LOC109117193

External stimuli response > light > UV-A/blue light (54):
- THA.LOC104798388
- THA.LOC104800795
- THA.LOC104801783
- THA.LOC104801849
- THA.LOC104802378
- THA.LOC104803097
- THA.LOC104803319
- THA.LOC104804232
- THA.LOC104804638
- THA.LOC104804779
- THA.LOC104804934
- THA.LOC104805156
- THA.LOC104807458
- THA.LOC104807921
- THA.LOC104808478
- THA.LOC104808604
- THA.LOC104808677
- THA.LOC104809919
- THA.LOC104810466
- THA.LOC104810791
- THA.LOC104810827
- THA.LOC104810919
- THA.LOC104811563
- THA.LOC104812145
- THA.LOC104812550
- THA.LOC104813117
- THA.LOC104813517
- THA.LOC104815516
- THA.LOC104816415
- THA.LOC104816737
- THA.LOC104816767
- THA.LOC104818248
- THA.LOC104818985
- THA.LOC104819164
- THA.LOC104819429
- THA.LOC104819742
- THA.LOC104819779
- THA.LOC104819959
- THA.LOC104820174
- THA.LOC104820206
- THA.LOC104821904
- THA.LOC104821985
- THA.LOC104822477
- THA.LOC104822888
- THA.LOC104822889
- THA.LOC104823064
- THA.LOC104823065
- THA.LOC104823671
- THA.LOC104823682
- THA.LOC104824655
- THA.LOC104824664
- THA.LOC104826084
- THA.LOC104826263
- THA.LOC104827509

External stimuli response > light > UV-B light (7):
THA.LOC104798925, THA.LOC104804585, THA.LOC104815040, THA.LOC104803666, THA.LOC104800255, THA.LOC104821818, THA.LOC104819349
